Organism: Spirodela polyrhiza
Source: MapMan bin assignment (MapMan store resource 545)

Genes assigned to this bin (1):
- spipo31g0000500

MapMan bin: External stimuli response > light > red/far red light > substrate adaptor module of CUL4-DDB1 ubiquitin ligase complex > component COP1
Identifier: 26.1.1.4.1
Parent bin: External stimuli response > light > red/far red light > substrate adaptor module of CUL4-DDB1 ubiquitin ligase complex
